Membrane Lipid Metabolism in Mesoplasma syrphidae ATCC 51578
Subsystem of EMBL GEMs Mesoplasma syrphidae ATCC 51578, a genome-scale metabolic model of Mesoplasma syrphidae ATCC 51578. It holds 3 reactions and 1 gene.
The model file names no subsystems; reactions are grouped by the subsystem or pathway that their identifiers have in BiGG, VMH, KEGG or MetaCyc, so a group may be only a fragment of its pathway.

- 2 Acetyl-CoA <=> Acetoacetyl-CoA + CoA in the cytosol. Acetyl-CoA C-acetyltransferase (EC 2.3.1.9), no gene assigned.
- H2O + 0.02 CDPdiacylglycerol (E coli) => CMP + 2 H+ + 0.02 Phosphatidate (E.coli) in the cytosol. CDP-Diacylglycerol pyrophostatase (Ecoli), no gene assigned.
- CTP + H+ + 0.02 Phosphatidate (E.coli) <=> Diphosphate + 0.02 CDPdiacylglycerol (E coli) in the cytosol. CDP-Diacylglycerol synthetase (Ecoli), encoded by WP_084497556.1.